Metabolic network bigg_Recon3D of Homo sapiens (Human): one group of reactions.

- Facilitated diffusion (r0994): chenodeoxycholate [endoplasmic reticulum] <=> chenodeoxycholate [cytoplasm]
- COT Facilitated diffusion (r0997): (R)-carnitine [cytoplasm] + O-octanoyl-(R)-carnitine [peroxisome] => (R)-carnitine [peroxisome] + O-octanoyl-(R)-carnitine [cytoplasm]. Genes: CROT
- Mitochondrial Carrier (Mc) (r2434): (R)-carnitine [cytoplasm] + O-octanoyl-(R)-carnitine [mitochondrion] <=> (R)-carnitine [mitochondrion] + O-octanoyl-(R)-carnitine [cytoplasm]. Genes: SLC25A20
- Facilitated diffusion (r0998): (R)-carnitine [endoplasmic reticulum] + O-hexadecanoyl-(R)-carnitine [cytoplasm] <=> (R)-carnitine [cytoplasm] + O-hexadecanoyl-(R)-carnitine [endoplasmic reticulum]
- Facilitated diffusion (r0999): (R)-carnitine [peroxisome] + O-hexadecanoyl-(R)-carnitine [cytoplasm] <=> (R)-carnitine [cytoplasm] + O-hexadecanoyl-(R)-carnitine [peroxisome]
- Hexadecanoyl-l-carnitine:carnitine antiport (Cytosol to mitochondira) (CARN160t_m): (R)-carnitine [cytoplasm] + O-hexadecanoyl-(R)-carnitine [mitochondrion] <=> (R)-carnitine [mitochondrion] + O-hexadecanoyl-(R)-carnitine [cytoplasm]. Genes: SLC25A20
- Facilitated diffusion (r1000): (R)-carnitine [cytoplasm] + Hexadecenoyl carnitine [endoplasmic reticulum] => (R)-carnitine [endoplasmic reticulum] + Hexadecenoyl carnitine [cytoplasm]
- (9Z)-hexadecenoyl-l-carnitine:carnitine antiport (Cytosol to mitochondira) (CARN1619Zt_m): (R)-carnitine [cytoplasm] + Hexadecenoyl carnitine [mitochondrion] <=> (R)-carnitine [mitochondrion] + Hexadecenoyl carnitine [cytoplasm]
- Facilitated diffusion (r1002): (R)-carnitine [cytoplasm] + O-linoleyl-L-carnitine [endoplasmic reticulum] => (R)-carnitine [endoplasmic reticulum] + O-linoleyl-L-carnitine [cytoplasm]
- Facilitated diffusion (r1003): (R)-carnitine [cytoplasm] + O-linoleyl-L-carnitine [peroxisome] => (R)-carnitine [peroxisome] + O-linoleyl-L-carnitine [cytoplasm]
- (9Z,12Z)-octadecadienoyl-l-carnitine:carnitine antiport (Cytosol to mitochondira) (CARN1829Z12Zt_m): (R)-carnitine [cytoplasm] + O-linoleyl-L-carnitine [mitochondrion] <=> (R)-carnitine [mitochondrion] + O-linoleyl-L-carnitine [cytoplasm]. Genes: SLC25A29 or SLC22A1 or SLC25A20 or SLC22A4 or SLC22A9
- Facilitated diffusion (r1006): (R)-carnitine [peroxisome] + O-malonyl-L-carnitine [cytoplasm] => (R)-carnitine [cytoplasm] + O-malonyl-L-carnitine [peroxisome]
- Facilitated Diffusion (r1005): (R)-carnitine [cytoplasm] + O-malonyl-L-carnitine [mitochondrion] <=> (R)-carnitine [mitochondrion] + O-malonyl-L-carnitine [cytoplasm]
- Facilitated diffusion (r1007): (R)-carnitine [endoplasmic reticulum] + arachidonoyl-L-carnitine [cytoplasm] <=> (R)-carnitine [cytoplasm] + arachidonoyl-L-carnitine [endoplasmic reticulum]
- Facilitated diffusion (r1008): (R)-carnitine [cytoplasm] + arachidonoyl-L-carnitine [peroxisome] => (R)-carnitine [peroxisome] + arachidonoyl-L-carnitine [cytoplasm]
- HMR 2757 (HMR_2757): (R)-carnitine [cytoplasm] + arachidonoyl-L-carnitine [mitochondrion] <=> (R)-carnitine [mitochondrion] + arachidonoyl-L-carnitine [cytoplasm]. Genes: SLC25A29 or SLC22A1 or SLC25A20 or SLC22A4 or SLC22A9
- Postulated transport reaction (r1012): (25R)-3alpha,7alpha-dihydroxy-5beta-cholestan-26-oyl-CoA [endoplasmic reticulum] + ATP [endoplasmic reticulum] + H2O [endoplasmic reticulum] => ADP [endoplasmic reticulum] + (25R)-3alpha,7alpha-dihydroxy-5beta-cholestan-26-oyl-CoA [peroxisome] + H(+) [endoplasmic reticulum] + phosphate [endoplasmic reticulum]
- Postulated transport reaction (r1014): (25R)-3alpha,7alpha,12alpha-trihydroxy-5beta-cholestan-26-oyl-CoA [endoplasmic reticulum] + ATP [endoplasmic reticulum] + H2O [endoplasmic reticulum] => (25R)-3alpha,7alpha,12alpha-trihydroxy-5beta-cholestan-26-oyl-CoA [peroxisome] + ADP [endoplasmic reticulum] + H(+) [endoplasmic reticulum] + phosphate [endoplasmic reticulum]
- Transport reaction (r1018): chenodeoxycholoyl-CoA [endoplasmic reticulum] <=> chenodeoxycholoyl-CoA [cytoplasm]
- Postulated transport reaction (r1019): chenodeoxycholoyl-CoA [peroxisome] <=> chenodeoxycholoyl-CoA [cytoplasm]
- Postulated transport reaction (r1020): (25R)-5beta-cholestane-3alpha,7alpha,26-triol [cytoplasm] <=> (25R)-5beta-cholestane-3alpha,7alpha,26-triol [mitochondrion]
- Active transport (r1024): ATP [endoplasmic reticulum] + 7alpha-hydroxycholest-4-en-3-one [endoplasmic reticulum] + H2O [endoplasmic reticulum] => ADP [endoplasmic reticulum] + H(+) [endoplasmic reticulum] + 7alpha-hydroxycholest-4-en-3-one [cytoplasm] + phosphate [endoplasmic reticulum]
- Transport of 7Alpha-Hydroxycholest-4-En-3-One, Active Transport (XOL7AONEATP): ATP [cytoplasm] + 7alpha-hydroxycholest-4-en-3-one [cytoplasm] + H2O [cytoplasm] => ADP [cytoplasm] + H(+) [cytoplasm] + 7alpha-hydroxycholest-4-en-3-one [extracellular region] + phosphate [cytoplasm]. Genes: ABCB11 or ABCC3 or ABCC11
- Active transport (r1025): ATP [endoplasmic reticulum] + 7alpha,12alpha-dihydroxycholest-4-en-3-one [endoplasmic reticulum] + H2O [endoplasmic reticulum] => ADP [endoplasmic reticulum] + H(+) [endoplasmic reticulum] + 7alpha,12alpha-dihydroxycholest-4-en-3-one [cytoplasm] + phosphate [endoplasmic reticulum]
- Transport of 7Alpha, 12Alpha-Dihydroxycholest-4-En-3-One, Active Transport (XOLDIOLONEATP): ATP [cytoplasm] + 7alpha,12alpha-dihydroxycholest-4-en-3-one [cytoplasm] + H2O [cytoplasm] => ADP [cytoplasm] + H(+) [cytoplasm] + 7alpha,12alpha-dihydroxycholest-4-en-3-one [extracellular region] + phosphate [cytoplasm]. Genes: ABCB11 or ABCC3 or ABCC11
- ATP-binding Cassette (ABC) (r1026): ATP [cytoplasm] + glycochenodeoxycholate [cytoplasm] + H2O [cytoplasm] => ADP [cytoplasm] + glycochenodeoxycholate [extracellular region] + H(+) [cytoplasm] + phosphate [cytoplasm]. Genes: ABCB11
- Vesicular transport (r1029): ATP [peroxisome] + Taurochenodeoxycholate [peroxisome] + H2O [peroxisome] => ADP [peroxisome] + H(+) [peroxisome] + Taurochenodeoxycholate [extracellular region] + phosphate [peroxisome]
- ATP-binding Cassette (ABC) (r1028): ATP [cytoplasm] + Taurochenodeoxycholate [cytoplasm] + H2O [cytoplasm] => ADP [cytoplasm] + H(+) [cytoplasm] + Taurochenodeoxycholate [extracellular region] + phosphate [cytoplasm]. Genes: ABCB11
- Transport reaction (r1030): xanthurenate [extracellular region] <=> xanthurenate [cytoplasm]
- Concentrative Nucleoside Transporter (CNT) (r1043): Na(+) [extracellular region] + 2'-deoxyadenosine [extracellular region] => Na(+) [cytoplasm] + 2'-deoxyadenosine [cytoplasm]. Genes: SLC28A1 or SLC28A3
- Concentrative Nucleoside Transporter (CNT) (r1044): Na(+) [extracellular region] + 2'-deoxycytidine [extracellular region] => Na(+) [cytoplasm] + 2'-deoxycytidine [cytoplasm]. Genes: SLC28A1 or SLC28A3
- Concentrative Nucleoside Transporter (CNT) (r1045): Na(+) [extracellular region] + 2'-deoxyguanosine [extracellular region] => Na(+) [cytoplasm] + 2'-deoxyguanosine [cytoplasm]. Genes: SLC28A2 or SLC28A3
- Vesicular transport (r1159): CDP-choline [endoplasmic reticulum] <=> CDP-choline [cytoplasm]
- Active transport (r1162): ATP [cytoplasm] + sulfate [cytoplasm] + H2O [cytoplasm] => ADP [cytoplasm] + H(+) [cytoplasm] + sulfate [extracellular region] + phosphate [cytoplasm]
- Transport reaction (r1318): (9Z,12Z)-octadecadienoyl-CoA [endoplasmic reticulum] <=> (9Z,12Z)-octadecadienoyl-CoA [cytoplasm]
- Active transport (r1400): (R)-carnitine [cytoplasm] + propanoyl-CoA [mitochondrion] <=> (R)-carnitine [mitochondrion] + propanoyl-CoA [cytoplasm]
- Facilitated diffusion (r1401): butanoyl-CoA [cytoplasm] + (R)-carnitine [mitochondrion] <=> butanoyl-CoA [mitochondrion] + (R)-carnitine [cytoplasm]
- TCDB:2.A.1.13.5 TCDB:2.A.1.13.1 (r1454): H(+) (translocated) [cytoplasm] + 2-oxobutanoate [mitochondrion] => H(+) (translocated) [mitochondrion] + 2-oxobutanoate [cytoplasm]. Genes: SLC16A1 or SLC16A7
- Transport reaction (r1456): H(+) (translocated) [cytoplasm] + L-phenylalanine [mitochondrion] => H(+) (translocated) [mitochondrion] + L-phenylalanine [cytoplasm]
- Major Facilitator(MFS) (r2079): pyruvate [extracellular region] + acetoacetate [cytoplasm] <=> pyruvate [cytoplasm] + acetoacetate [extracellular region]. Genes: SLC16A1
- Postulated transport reaction (r1468): (9Z)-hexadecenoyl-CoA [cytoplasm] <=> (9Z)-hexadecenoyl-CoA [mitochondrion]
- Glycoside-Pentoside-Hexuronide (GPH):Cation Symporter (r1495): chenodeoxycholate [extracellular region] + 2 Na(+) [extracellular region] => chenodeoxycholate [cytoplasm] + 2 Na(+) [cytoplasm]. Genes: SLC10A1
- Glycoside-Pentoside-Hexuronide (GPH):Cation Symporter (r1497): 2 Na(+) [extracellular region] + Taurochenodeoxycholate [extracellular region] => 2 Na(+) [cytoplasm] + Taurochenodeoxycholate [cytoplasm]. Genes: SLC10A1
- Glycoside-Pentoside-Hexuronide (GPH):Cation Symporter (r1498): glycochenodeoxycholate [extracellular region] + 2 Na(+) [extracellular region] => glycochenodeoxycholate [cytoplasm] + 2 Na(+) [cytoplasm]. Genes: SLC10A1
- Glycoside-Pentoside-Hexuronide (GPH):Cation Symporter (r1499): 2 Na(+) [extracellular region] + taurolithocholate [extracellular region] => 2 Na(+) [cytoplasm] + taurolithocholate [cytoplasm]. Genes: SLC10A1
- Glycoside-Pentoside-Hexuronide (GPH):Cation Symporter (r1500): 2 Na(+) [extracellular region] + glycolithocholate [extracellular region] => 2 Na(+) [cytoplasm] + glycolithocholate [cytoplasm]. Genes: SLC10A1
- Glycoside-Pentoside-Hexuronide (GPH):Cation Symporter (r1501): tauroursodeoxycholate [extracellular region] + 2 Na(+) [extracellular region] => tauroursodeoxycholate [cytoplasm] + 2 Na(+) [cytoplasm]. Genes: SLC10A1
- Glycoside-Pentoside-Hexuronide (GPH):Cation Symporter (r1502): glycoursodeoxycholate [extracellular region] + 2 Na(+) [extracellular region] => glycoursodeoxycholate [cytoplasm] + 2 Na(+) [cytoplasm]. Genes: SLC10A1
- Glycoside-Pentoside-Hexuronide (GPH):Cation Symporter (r1503): Sulfochenodeoxycholate [extracellular region] + 2 Na(+) [extracellular region] => Sulfochenodeoxycholate [cytoplasm] + 2 Na(+) [cytoplasm]. Genes: SLC10A1
- ATP-binding Cassette (ABC) (r2497): (5Z,8Z,11Z,14Z)-eicosatetraenoate [cytoplasm] + ATP [cytoplasm] + H2O [cytoplasm] => (5Z,8Z,11Z,14Z)-eicosatetraenoate [peroxisome] + ADP [cytoplasm] + H(+) [cytoplasm] + phosphate [cytoplasm]. Genes: ABCD1
- ATP-binding Cassette (ABC) (r1514): (5Z,8Z,11Z,14Z)-eicosatetraenoate [cytoplasm] + ATP [cytoplasm] + H2O [cytoplasm] => (5Z,8Z,11Z,14Z)-eicosatetraenoate [extracellular region] + ADP [cytoplasm] + H(+) [cytoplasm] + phosphate [cytoplasm]. Genes: ABCA1
- ATP-binding Cassette (ABC) (r2498): hexadecanoate [cytoplasm] + ATP [cytoplasm] + H2O [cytoplasm] => hexadecanoate [peroxisome] + ADP [cytoplasm] + H(+) [cytoplasm] + phosphate [cytoplasm]. Genes: ABCD1
- ATP-binding Cassette (ABC) (r1515): hexadecanoate [cytoplasm] + ATP [cytoplasm] + H2O [cytoplasm] => hexadecanoate [extracellular region] + ADP [cytoplasm] + H(+) [cytoplasm] + phosphate [cytoplasm]. Genes: ABCA1
- ATP-binding Cassette (ABC) (r1516): (9Z)-octadecenoate [cytoplasm] + ATP [cytoplasm] + H2O [cytoplasm] => ADP [cytoplasm] + (9Z)-octadecenoate [extracellular region] + H(+) [cytoplasm] + phosphate [cytoplasm]. Genes: ABCA1
- ATP-binding Cassette (ABC) (r1517): ATP [cytoplasm] + (6Z,9Z,12Z,15Z)-octadecatetraenoate [cytoplasm] + H2O [cytoplasm] => ADP [cytoplasm] + H(+) [cytoplasm] + (6Z,9Z,12Z,15Z)-octadecatetraenoate [extracellular region] + phosphate [cytoplasm]. Genes: ABCA1
- ATP-binding Cassette (ABC) (r1518): (9Z,12Z)-octadecadienoate [cytoplasm] + ATP [cytoplasm] + H2O [cytoplasm] => (9Z,12Z)-octadecadienoate [extracellular region] + ADP [cytoplasm] + H(+) [cytoplasm] + phosphate [cytoplasm]. Genes: ABCA1
- ATP-binding Cassette (ABC) (r1519): (9E)-octadecenoate [cytoplasm] + ATP [cytoplasm] + H2O [cytoplasm] => ADP [cytoplasm] + (9E)-octadecenoate [extracellular region] + H(+) [cytoplasm] + phosphate [cytoplasm]. Genes: ABCA1
- ATP-binding Cassette (ABC) (r1520): ATP [cytoplasm] + (6Z,9Z,12Z)-octadecatrienoate [cytoplasm] + H2O [cytoplasm] => ADP [cytoplasm] + H(+) [cytoplasm] + (6Z,9Z,12Z)-octadecatrienoate [extracellular region] + phosphate [cytoplasm]. Genes: ABCA1
- ATP-binding Cassette (ABC) (r1521): (9Z,12Z,15Z)-octadecatrienoate [cytoplasm] + ATP [cytoplasm] + H2O [cytoplasm] => (9Z,12Z,15Z)-octadecatrienoate [extracellular region] + ADP [cytoplasm] + H(+) [cytoplasm] + phosphate [cytoplasm]. Genes: ABCA1
- ATP-binding Cassette (ABC) (r1522): ATP [cytoplasm] + tetracosanoate [cytoplasm] + H2O [cytoplasm] => ADP [cytoplasm] + H(+) [cytoplasm] + tetracosanoate [extracellular region] + phosphate [cytoplasm]. Genes: ABCA1
- ATP-binding Cassette (ABC) (r1523): (9Z)-hexadecenoate [cytoplasm] + ATP [cytoplasm] + H2O [cytoplasm] => (9Z)-hexadecenoate [extracellular region] + ADP [cytoplasm] + H(+) [cytoplasm] + phosphate [cytoplasm]. Genes: ABCA1
- ATP-binding Cassette (ABC) (r1525): ATP [cytoplasm] + (8Z,11Z,14Z)-eicosatrienoate [cytoplasm] + H2O [cytoplasm] => ADP [cytoplasm] + (8Z,11Z,14Z)-eicosatrienoate [extracellular region] + H(+) [cytoplasm] + phosphate [cytoplasm]. Genes: ABCA1
- ATP-binding Cassette (ABC) (r1527): decanoate [cytoplasm] + ATP [cytoplasm] + H2O [cytoplasm] => decanoate [extracellular region] + ADP [cytoplasm] + H(+) [cytoplasm] + phosphate [cytoplasm]. Genes: ABCA1
- ATP-binding Cassette (ABC) (r1528): ATP [cytoplasm] + dodecanoate [cytoplasm] + H2O [cytoplasm] => ADP [cytoplasm] + H(+) [cytoplasm] + dodecanoate [extracellular region] + phosphate [cytoplasm]
- ATP-binding Cassette (ABC) (r1529): ATP [cytoplasm] + tetradecanoate [cytoplasm] + H2O [cytoplasm] => ADP [cytoplasm] + H(+) [cytoplasm] + tetradecanoate [extracellular region] + phosphate [cytoplasm]. Genes: ABCA1
- ATP-Binding Cassette (ABC) (r1531_1): ATP [cytoplasm] + Glutathionyl-leuc4 [cytoplasm] + H2O [cytoplasm] => ADP [cytoplasm] + Glutathionyl-leuc4 [extracellular region] + H(+) [cytoplasm] + phosphate [cytoplasm]. Genes: ABCC5
- ATP-Binding Cassette (ABC) (r1533_1): ATP [cytoplasm] + S-glutathionyl-ethacrynic-acid [cytoplasm] + H2O [cytoplasm] => ADP [cytoplasm] + S-glutathionyl-ethacrynic-acid [extracellular region] + H(+) [cytoplasm] + phosphate [cytoplasm]. Genes: ABCC5
- ATP-binding Cassette (ABC) (r1536): urate [cytoplasm] + ATP [cytoplasm] + H2O [cytoplasm] => urate [extracellular region] + ADP [cytoplasm] + H(+) [cytoplasm] + phosphate [cytoplasm]. Genes: ABCC4
- Amino Acid-Polyamine-Organocation (APC) (r1544): glycine [extracellular region] + L-glutamine [cytoplasm] <=> glycine [cytoplasm] + L-glutamine [extracellular region]. Genes: SLC7A5
- Amino Acid-Polyamine-Organocation (APC) (r1546): glycine [extracellular region] + L-methionine [cytoplasm] <=> glycine [cytoplasm] + L-methionine [extracellular region]. Genes: SLC7A5
- Amino Acid-Polyamine-Organocation (APC) (r1547): L-tryptophan [extracellular region] + glycine [cytoplasm] <=> L-tryptophan [cytoplasm] + glycine [extracellular region]. Genes: SLC7A5
- Amino Acid-Polyamine-Organocation (APC) (r1548): glycine [extracellular region] + L-phenylalanine [cytoplasm] <=> glycine [cytoplasm] + L-phenylalanine [extracellular region]. Genes: SLC7A5
- Amino Acid-Polyamine-Organocation (APC) (r1549): L-tyrosine [extracellular region] + glycine [cytoplasm] <=> L-tyrosine [cytoplasm] + glycine [extracellular region]. Genes: SLC7A5
- Amino Acid-Polyamine-Organocation (APC) (r1551): L-leucine [extracellular region] + glycine [cytoplasm] <=> L-leucine [cytoplasm] + glycine [extracellular region]. Genes: SLC7A5
- Amino Acid-Polyamine-Organocation (APC) (r1552): L-proline [extracellular region] + glycine [cytoplasm] <=> L-proline [cytoplasm] + glycine [extracellular region]. Genes: SLC7A5
- Amino Acid-Polyamine-Organocation (APC) (r1553): L-asparagine [extracellular region] + glycine [cytoplasm] <=> L-asparagine [cytoplasm] + glycine [extracellular region]. Genes: SLC7A5
- Amino Acid-Polyamine-Organocation (APC) (r1554): L-valine [extracellular region] + glycine [cytoplasm] <=> L-valine [cytoplasm] + glycine [extracellular region]. Genes: SLC7A5
- Amino Acid-Polyamine-Organocation (APC) (r1556): glycine [extracellular region] + L-homoserine [cytoplasm] <=> glycine [cytoplasm] + L-homoserine [extracellular region]. Genes: SLC7A5
- Amino Acid-Polyamine-Organocation (APC) (r1557): L-isoleucine [extracellular region] + glycine [cytoplasm] <=> L-isoleucine [cytoplasm] + glycine [extracellular region]. Genes: SLC7A5
- Amino Acid-Polyamine-Organocation (APC) (r1559): L-alanine [extracellular region] + L-serine [cytoplasm] <=> L-alanine [cytoplasm] + L-serine [extracellular region]. Genes: SLC7A5
- Amino Acid-Polyamine-Organocation (APC) (r1560): L-alanine [extracellular region] + L-methionine [cytoplasm] <=> L-alanine [cytoplasm] + L-methionine [extracellular region]. Genes: SLC7A5
- Amino Acid-Polyamine-Organocation (APC) (r1561): L-alanine [extracellular region] + L-tryptophan [cytoplasm] <=> L-alanine [cytoplasm] + L-tryptophan [extracellular region]. Genes: SLC7A5
- Amino Acid-Polyamine-Organocation (APC) (r1562): L-alanine [extracellular region] + L-phenylalanine [cytoplasm] <=> L-alanine [cytoplasm] + L-phenylalanine [extracellular region]. Genes: SLC7A5
- Amino Acid-Polyamine-Organocation (APC) (r1563): L-alanine [extracellular region] + L-tyrosine [cytoplasm] <=> L-alanine [cytoplasm] + L-tyrosine [extracellular region]. Genes: SLC7A5
- Amino Acid-Polyamine-Organocation (APC) (r1564): L-alanine [extracellular region] + L-cysteine [cytoplasm] <=> L-alanine [cytoplasm] + L-cysteine [extracellular region]. Genes: SLC7A5
- Amino Acid-Polyamine-Organocation (APC) (r1565): L-alanine [extracellular region] + L-leucine [cytoplasm] <=> L-alanine [cytoplasm] + L-leucine [extracellular region]. Genes: SLC7A5
- Amino Acid-Polyamine-Organocation (APC) (r1566): L-alanine [extracellular region] + L-proline [cytoplasm] <=> L-alanine [cytoplasm] + L-proline [extracellular region]. Genes: SLC7A5
- Amino Acid-Polyamine-Organocation (APC) (r1567): L-alanine [extracellular region] + L-asparagine [cytoplasm] <=> L-alanine [cytoplasm] + L-asparagine [extracellular region]. Genes: SLC7A5
- Amino Acid-Polyamine-Organocation (APC) (r1568): L-alanine [extracellular region] + L-valine [cytoplasm] <=> L-alanine [cytoplasm] + L-valine [extracellular region]. Genes: SLC7A5
- Amino Acid-Polyamine-Organocation (APC) (r1569): L-alanine [extracellular region] + L-threonine [cytoplasm] <=> L-alanine [cytoplasm] + L-threonine [extracellular region]. Genes: SLC7A5
- Amino Acid-Polyamine-Organocation (APC) (r1570): L-alanine [extracellular region] + L-homoserine [cytoplasm] <=> L-alanine [cytoplasm] + L-homoserine [extracellular region]. Genes: SLC7A5
- Amino Acid-Polyamine-Organocation (APC) (r1571): L-alanine [extracellular region] + L-isoleucine [cytoplasm] <=> L-alanine [cytoplasm] + L-isoleucine [extracellular region]. Genes: SLC7A5
- Amino Acid-Polyamine-Organocation (APC) (r1573): L-glutamine [extracellular region] + L-methionine [cytoplasm] <=> L-glutamine [cytoplasm] + L-methionine [extracellular region]. Genes: SLC7A5
- Amino Acid-Polyamine-Organocation (APC) (r1574): L-tryptophan [extracellular region] + L-glutamine [cytoplasm] <=> L-tryptophan [cytoplasm] + L-glutamine [extracellular region]. Genes: SLC7A5
- Amino Acid-Polyamine-Organocation (APC) (r1575): L-glutamine [extracellular region] + L-phenylalanine [cytoplasm] <=> L-glutamine [cytoplasm] + L-phenylalanine [extracellular region]. Genes: SLC7A5
- Amino Acid-Polyamine-Organocation (APC) (r1576): L-tyrosine [extracellular region] + L-glutamine [cytoplasm] <=> L-tyrosine [cytoplasm] + L-glutamine [extracellular region]. Genes: SLC7A5
- Amino Acid-Polyamine-Organocation (APC) (r1578): L-leucine [extracellular region] + L-glutamine [cytoplasm] <=> L-leucine [cytoplasm] + L-glutamine [extracellular region]. Genes: SLC7A5
- Amino Acid-Polyamine-Organocation (APC) (r1579): L-proline [extracellular region] + L-glutamine [cytoplasm] <=> L-proline [cytoplasm] + L-glutamine [extracellular region]. Genes: SLC7A5
- Amino Acid-Polyamine-Organocation (APC) (r1580): L-asparagine [extracellular region] + L-glutamine [cytoplasm] <=> L-asparagine [cytoplasm] + L-glutamine [extracellular region]. Genes: SLC7A5
- Amino Acid-Polyamine-Organocation (APC) (r1581): L-valine [extracellular region] + L-glutamine [cytoplasm] <=> L-valine [cytoplasm] + L-glutamine [extracellular region]. Genes: SLC7A5
- Amino Acid-Polyamine-Organocation (APC) (r1583): L-homoserine [extracellular region] + L-glutamine [cytoplasm] <=> L-homoserine [cytoplasm] + L-glutamine [extracellular region]. Genes: SLC7A5
- Amino Acid-Polyamine-Organocation (APC) (r1584): L-isoleucine [extracellular region] + L-glutamine [cytoplasm] <=> L-isoleucine [cytoplasm] + L-glutamine [extracellular region]. Genes: SLC7A5
- Amino Acid-Polyamine-Organocation (APC) (r1585): L-serine [extracellular region] + L-methionine [cytoplasm] <=> L-serine [cytoplasm] + L-methionine [extracellular region]. Genes: SLC7A5
- Amino Acid-Polyamine-Organocation (APC) (r1586): L-tryptophan [extracellular region] + L-serine [cytoplasm] <=> L-tryptophan [cytoplasm] + L-serine [extracellular region]. Genes: SLC7A5
- Amino Acid-Polyamine-Organocation (APC) (r1587): L-serine [extracellular region] + L-phenylalanine [cytoplasm] <=> L-serine [cytoplasm] + L-phenylalanine [extracellular region]. Genes: SLC7A5
- Amino Acid-Polyamine-Organocation (APC) (r1588): L-tyrosine [extracellular region] + L-serine [cytoplasm] <=> L-tyrosine [cytoplasm] + L-serine [extracellular region]. Genes: SLC7A5
- Amino Acid-Polyamine-Organocation (APC) (r1589): L-serine [extracellular region] + L-cysteine [cytoplasm] <=> L-serine [cytoplasm] + L-cysteine [extracellular region]. Genes: SLC7A5
- Amino Acid-Polyamine-Organocation (APC) (r1590): L-leucine [extracellular region] + L-serine [cytoplasm] <=> L-leucine [cytoplasm] + L-serine [extracellular region]. Genes: SLC7A5
- Amino Acid-Polyamine-Organocation (APC) (r1591): L-proline [extracellular region] + L-serine [cytoplasm] <=> L-proline [cytoplasm] + L-serine [extracellular region]. Genes: SLC7A5
- Amino Acid-Polyamine-Organocation (APC) (r1592): L-asparagine [extracellular region] + L-serine [cytoplasm] <=> L-asparagine [cytoplasm] + L-serine [extracellular region]. Genes: SLC7A5
- Amino Acid-Polyamine-Organocation (APC) (r1593): L-valine [extracellular region] + L-serine [cytoplasm] <=> L-valine [cytoplasm] + L-serine [extracellular region]. Genes: SLC7A5
- Amino Acid-Polyamine-Organocation (APC) (r1594): L-threonine [extracellular region] + L-serine [cytoplasm] <=> L-threonine [cytoplasm] + L-serine [extracellular region]. Genes: SLC7A5
- Amino Acid-Polyamine-Organocation (APC) (r1595): L-homoserine [extracellular region] + L-serine [cytoplasm] <=> L-homoserine [cytoplasm] + L-serine [extracellular region]. Genes: SLC7A5
- Amino Acid-Polyamine-Organocation (APC) (r1596): L-isoleucine [extracellular region] + L-serine [cytoplasm] <=> L-isoleucine [cytoplasm] + L-serine [extracellular region]. Genes: SLC7A5
- Amino Acid-Polyamine-Organocation (APC) (r1597): L-tryptophan [extracellular region] + L-methionine [cytoplasm] <=> L-tryptophan [cytoplasm] + L-methionine [extracellular region]. Genes: SLC7A5
- Amino Acid-Polyamine-Organocation (APC) (r1598): L-methionine [extracellular region] + L-phenylalanine [cytoplasm] <=> L-methionine [cytoplasm] + L-phenylalanine [extracellular region]. Genes: SLC7A5
- Amino Acid-Polyamine-Organocation (APC) (r1599): L-tyrosine [extracellular region] + L-methionine [cytoplasm] <=> L-tyrosine [cytoplasm] + L-methionine [extracellular region]. Genes: SLC7A5
- Amino Acid-Polyamine-Organocation (APC) (r1600): L-cysteine [extracellular region] + L-methionine [cytoplasm] <=> L-cysteine [cytoplasm] + L-methionine [extracellular region]. Genes: SLC7A5
- Amino Acid-Polyamine-Organocation (APC) (r1602): L-proline [extracellular region] + L-methionine [cytoplasm] <=> L-proline [cytoplasm] + L-methionine [extracellular region]. Genes: SLC7A5
- Amino Acid-Polyamine-Organocation (APC) (r1603): L-asparagine [extracellular region] + L-methionine [cytoplasm] <=> L-asparagine [cytoplasm] + L-methionine [extracellular region]. Genes: SLC7A5
- Amino Acid-Polyamine-Organocation (APC) (r1604): L-valine [extracellular region] + L-methionine [cytoplasm] <=> L-valine [cytoplasm] + L-methionine [extracellular region]. Genes: SLC7A5
- Amino Acid-Polyamine-Organocation (APC) (r1605): L-threonine [extracellular region] + L-methionine [cytoplasm] <=> L-threonine [cytoplasm] + L-methionine [extracellular region]. Genes: SLC7A5
- Amino Acid-Polyamine-Organocation (APC) (r1606): L-homoserine [extracellular region] + L-methionine [cytoplasm] <=> L-homoserine [cytoplasm] + L-methionine [extracellular region]. Genes: SLC7A5
- Amino Acid-Polyamine-Organocation (APC) (r1607): L-isoleucine [extracellular region] + L-methionine [cytoplasm] <=> L-isoleucine [cytoplasm] + L-methionine [extracellular region]. Genes: SLC7A5
- Amino Acid-Polyamine-Organocation (APC) (r1608): L-tryptophan [extracellular region] + L-phenylalanine [cytoplasm] <=> L-tryptophan [cytoplasm] + L-phenylalanine [extracellular region]. Genes: SLC7A5
- Amino Acid-Polyamine-Organocation (APC) (r1609): L-tryptophan [extracellular region] + L-tyrosine [cytoplasm] <=> L-tryptophan [cytoplasm] + L-tyrosine [extracellular region]. Genes: SLC7A5
- Amino Acid-Polyamine-Organocation (APC) (r1610): L-tryptophan [extracellular region] + L-cysteine [cytoplasm] <=> L-tryptophan [cytoplasm] + L-cysteine [extracellular region]. Genes: SLC7A5
- Amino Acid-Polyamine-Organocation (APC) (r1611): L-leucine [extracellular region] + L-tryptophan [cytoplasm] <=> L-leucine [cytoplasm] + L-tryptophan [extracellular region]. Genes: SLC7A5
- Amino Acid-Polyamine-Organocation (APC) (r1612): L-proline [extracellular region] + L-tryptophan [cytoplasm] <=> L-proline [cytoplasm] + L-tryptophan [extracellular region]. Genes: SLC7A5
- Amino Acid-Polyamine-Organocation (APC) (r1613): L-asparagine [extracellular region] + L-tryptophan [cytoplasm] <=> L-asparagine [cytoplasm] + L-tryptophan [extracellular region]. Genes: SLC7A5
- Amino Acid-Polyamine-Organocation (APC) (r1614): L-tryptophan [extracellular region] + L-valine [cytoplasm] <=> L-tryptophan [cytoplasm] + L-valine [extracellular region]. Genes: SLC7A5
- Amino Acid-Polyamine-Organocation (APC) (r1615): L-tryptophan [extracellular region] + L-threonine [cytoplasm] <=> L-tryptophan [cytoplasm] + L-threonine [extracellular region]. Genes: SLC7A5
- Amino Acid-Polyamine-Organocation (APC) (r1616): L-tryptophan [extracellular region] + L-homoserine [cytoplasm] <=> L-tryptophan [cytoplasm] + L-homoserine [extracellular region]. Genes: SLC7A5
- Amino Acid-Polyamine-Organocation (APC) (r1617): L-isoleucine [extracellular region] + L-tryptophan [cytoplasm] <=> L-isoleucine [cytoplasm] + L-tryptophan [extracellular region]. Genes: SLC7A5
- Amino Acid-Polyamine-Organocation (APC) (r1621): L-proline [extracellular region] + L-phenylalanine [cytoplasm] <=> L-proline [cytoplasm] + L-phenylalanine [extracellular region]. Genes: SLC7A5
- Amino Acid-Polyamine-Organocation (APC) (r1625): L-homoserine [extracellular region] + L-phenylalanine [cytoplasm] <=> L-homoserine [cytoplasm] + L-phenylalanine [extracellular region]. Genes: SLC7A5
- Amino Acid-Polyamine-Organocation (APC) (r1627): L-tyrosine [extracellular region] + L-cysteine [cytoplasm] <=> L-tyrosine [cytoplasm] + L-cysteine [extracellular region]. Genes: SLC7A5
- Amino Acid-Polyamine-Organocation (APC) (r1628): L-leucine [extracellular region] + L-tyrosine [cytoplasm] <=> L-leucine [cytoplasm] + L-tyrosine [extracellular region]. Genes: SLC7A5
- Amino Acid-Polyamine-Organocation (APC) (r1629): L-proline [extracellular region] + L-tyrosine [cytoplasm] <=> L-proline [cytoplasm] + L-tyrosine [extracellular region]. Genes: SLC7A5
- Amino Acid-Polyamine-Organocation (APC) (r1630): L-asparagine [extracellular region] + L-tyrosine [cytoplasm] <=> L-asparagine [cytoplasm] + L-tyrosine [extracellular region]. Genes: SLC7A5
- Amino Acid-Polyamine-Organocation (APC) (r1631): L-valine [extracellular region] + L-tyrosine [cytoplasm] <=> L-valine [cytoplasm] + L-tyrosine [extracellular region]. Genes: SLC7A5
- Amino Acid-Polyamine-Organocation (APC) (r1632): L-tyrosine [extracellular region] + L-threonine [cytoplasm] <=> L-tyrosine [cytoplasm] + L-threonine [extracellular region]. Genes: SLC7A5
- Amino Acid-Polyamine-Organocation (APC) (r1633): L-tyrosine [extracellular region] + L-homoserine [cytoplasm] <=> L-tyrosine [cytoplasm] + L-homoserine [extracellular region]. Genes: SLC7A5
- Amino Acid-Polyamine-Organocation (APC) (r1634): L-isoleucine [extracellular region] + L-tyrosine [cytoplasm] <=> L-isoleucine [cytoplasm] + L-tyrosine [extracellular region]. Genes: SLC7A5
- Amino Acid-Polyamine-Organocation (APC) (r1635): L-leucine [extracellular region] + L-cysteine [cytoplasm] <=> L-leucine [cytoplasm] + L-cysteine [extracellular region]. Genes: SLC7A5
- Amino Acid-Polyamine-Organocation (APC) (r1636): L-proline [extracellular region] + L-cysteine [cytoplasm] <=> L-proline [cytoplasm] + L-cysteine [extracellular region]. Genes: SLC7A5
- Amino Acid-Polyamine-Organocation (APC) (r1637): L-asparagine [extracellular region] + L-cysteine [cytoplasm] <=> L-asparagine [cytoplasm] + L-cysteine [extracellular region]. Genes: SLC7A5
- Amino Acid-Polyamine-Organocation (APC) (r1638): L-valine [extracellular region] + L-cysteine [cytoplasm] <=> L-valine [cytoplasm] + L-cysteine [extracellular region]. Genes: SLC7A5
- Amino Acid-Polyamine-Organocation (APC) (r1639): L-threonine [extracellular region] + L-cysteine [cytoplasm] <=> L-threonine [cytoplasm] + L-cysteine [extracellular region]. Genes: SLC7A5
- Amino Acid-Polyamine-Organocation (APC) (r1640): L-homoserine [extracellular region] + L-cysteine [cytoplasm] <=> L-homoserine [cytoplasm] + L-cysteine [extracellular region]. Genes: SLC7A5
- Amino Acid-Polyamine-Organocation (APC) (r1641): L-isoleucine [extracellular region] + L-cysteine [cytoplasm] <=> L-isoleucine [cytoplasm] + L-cysteine [extracellular region]. Genes: SLC7A5
- Amino Acid-Polyamine-Organocation (APC) (r1642): L-proline [extracellular region] + L-leucine [cytoplasm] <=> L-proline [cytoplasm] + L-leucine [extracellular region]. Genes: SLC7A5
- Amino Acid-Polyamine-Organocation (APC) (r1643): L-asparagine [extracellular region] + L-leucine [cytoplasm] <=> L-asparagine [cytoplasm] + L-leucine [extracellular region]. Genes: SLC7A5
- Amino Acid-Polyamine-Organocation (APC) (r1645): L-leucine [extracellular region] + L-threonine [cytoplasm] <=> L-leucine [cytoplasm] + L-threonine [extracellular region]. Genes: SLC7A5
- Amino Acid-Polyamine-Organocation (APC) (r1646): L-leucine [extracellular region] + L-homoserine [cytoplasm] <=> L-leucine [cytoplasm] + L-homoserine [extracellular region]. Genes: SLC7A5
- Amino Acid-Polyamine-Organocation (APC) (r1648): L-asparagine [extracellular region] + L-proline [cytoplasm] <=> L-asparagine [cytoplasm] + L-proline [extracellular region]. Genes: SLC7A5
- Amino Acid-Polyamine-Organocation (APC) (r1649): L-proline [extracellular region] + L-valine [cytoplasm] <=> L-proline [cytoplasm] + L-valine [extracellular region]. Genes: SLC7A5
- Amino Acid-Polyamine-Organocation (APC) (r1650): L-proline [extracellular region] + L-threonine [cytoplasm] <=> L-proline [cytoplasm] + L-threonine [extracellular region]. Genes: SLC7A5
- Amino Acid-Polyamine-Organocation (APC) (r1651): L-proline [extracellular region] + L-homoserine [cytoplasm] <=> L-proline [cytoplasm] + L-homoserine [extracellular region]. Genes: SLC7A5
- Amino Acid-Polyamine-Organocation (APC) (r1652): L-proline [extracellular region] + L-isoleucine [cytoplasm] <=> L-proline [cytoplasm] + L-isoleucine [extracellular region]. Genes: SLC7A5
- Amino Acid-Polyamine-Organocation (APC) (r1653): L-asparagine [extracellular region] + L-valine [cytoplasm] <=> L-asparagine [cytoplasm] + L-valine [extracellular region]. Genes: SLC7A5
- Amino Acid-Polyamine-Organocation (APC) (r1654): L-asparagine [extracellular region] + L-threonine [cytoplasm] <=> L-asparagine [cytoplasm] + L-threonine [extracellular region]. Genes: SLC7A5
- Amino Acid-Polyamine-Organocation (APC) (r1655): L-asparagine [extracellular region] + L-homoserine [cytoplasm] <=> L-asparagine [cytoplasm] + L-homoserine [extracellular region]. Genes: SLC7A5
- Amino Acid-Polyamine-Organocation (APC) (r1656): L-asparagine [extracellular region] + L-isoleucine [cytoplasm] <=> L-asparagine [cytoplasm] + L-isoleucine [extracellular region]. Genes: SLC7A5
- Amino Acid-Polyamine-Organocation (APC) (r1657): L-valine [extracellular region] + L-threonine [cytoplasm] <=> L-valine [cytoplasm] + L-threonine [extracellular region]. Genes: SLC7A5
- Amino Acid-Polyamine-Organocation (APC) (r1658): L-valine [extracellular region] + L-homoserine [cytoplasm] <=> L-valine [cytoplasm] + L-homoserine [extracellular region]. Genes: SLC7A5
- Amino Acid-Polyamine-Organocation (APC) (r1659): L-isoleucine [extracellular region] + L-valine [cytoplasm] <=> L-isoleucine [cytoplasm] + L-valine [extracellular region]. Genes: SLC7A5
- Amino Acid-Polyamine-Organocation (APC) (r1660): L-threonine [extracellular region] + L-homoserine [cytoplasm] <=> L-threonine [cytoplasm] + L-homoserine [extracellular region]. Genes: SLC7A5
- Amino Acid-Polyamine-Organocation (APC) (r1661): L-isoleucine [extracellular region] + L-threonine [cytoplasm] <=> L-isoleucine [cytoplasm] + L-threonine [extracellular region]. Genes: SLC7A5
- Amino Acid-Polyamine-Organocation (APC) (r1662): L-isoleucine [extracellular region] + L-homoserine [cytoplasm] <=> L-isoleucine [cytoplasm] + L-homoserine [extracellular region]. Genes: SLC7A5
- Y+LAT2 Utilized transport (r1664): L-lysine [extracellular region] + L-ornithine [cytoplasm] <=> L-lysine [cytoplasm] + L-ornithine [extracellular region]. Genes: SLC7A6
- Y+LAT2 Utilized transport (r1665): L-histidine [extracellular region] + L-lysine [cytoplasm] <=> L-histidine [cytoplasm] + L-lysine [extracellular region]. Genes: SLC7A6
- Y+LAT2 Utilized transport (r1666): L-lysine [extracellular region] + L-citrulline [cytoplasm] <=> L-lysine [cytoplasm] + L-citrulline [extracellular region]. Genes: SLC7A6
- Y+LAT2 Utilized transport (r1668): L-histidine [extracellular region] + L-arginine [cytoplasm] <=> L-histidine [cytoplasm] + L-arginine [extracellular region]. Genes: SLC7A6
- Y+LAT2 Utilized transport (r1669): L-citrulline [extracellular region] + L-arginine [cytoplasm] <=> L-citrulline [cytoplasm] + L-arginine [extracellular region]. Genes: SLC7A6
- Y+LAT2 Utilized transport (r1670): L-histidine [extracellular region] + L-ornithine [cytoplasm] <=> L-histidine [cytoplasm] + L-ornithine [extracellular region]. Genes: SLC7A6
- Y+LAT2 Utilized transport (r1671): L-histidine [extracellular region] + L-citrulline [cytoplasm] <=> L-histidine [cytoplasm] + L-citrulline [extracellular region]. Genes: SLC7A6
- Y+LAT2 Utilized transport (r1672): L-alanine [cytoplasm] + Na(+) [extracellular region] + glycine [extracellular region] => L-alanine [extracellular region] + Na(+) [cytoplasm] + glycine [cytoplasm]. Genes: SLC7A6
- Y+LAT2 Utilized transport (r1673): Na(+) [extracellular region] + glycine [extracellular region] + L-glutamine [cytoplasm] => Na(+) [cytoplasm] + glycine [cytoplasm] + L-glutamine [extracellular region]. Genes: SLC7A6
- Y+LAT2 Utilized transport (r1674): Na(+) [extracellular region] + glycine [extracellular region] + L-serine [cytoplasm] => Na(+) [cytoplasm] + glycine [cytoplasm] + L-serine [extracellular region]. Genes: SLC7A6
- Y+LAT2 Utilized transport (r1675): Na(+) [extracellular region] + glycine [extracellular region] + L-methionine [cytoplasm] => Na(+) [cytoplasm] + glycine [cytoplasm] + L-methionine [extracellular region]. Genes: SLC7A6
- Y+LAT2 Utilized transport (r1676): L-tryptophan [cytoplasm] + Na(+) [extracellular region] + glycine [extracellular region] => L-tryptophan [extracellular region] + Na(+) [cytoplasm] + glycine [cytoplasm]. Genes: SLC7A6
- Y+LAT2 Utilized transport (r1677): Na(+) [extracellular region] + glycine [extracellular region] + L-phenylalanine [cytoplasm] => Na(+) [cytoplasm] + glycine [cytoplasm] + L-phenylalanine [extracellular region]. Genes: SLC7A6
- Y+LAT2 Utilized transport (r1678): L-tyrosine [cytoplasm] + Na(+) [extracellular region] + glycine [extracellular region] => L-tyrosine [extracellular region] + Na(+) [cytoplasm] + glycine [cytoplasm]. Genes: SLC7A6
- Y+LAT2 Utilized transport (r1679): Na(+) [extracellular region] + glycine [extracellular region] + L-cysteine [cytoplasm] => Na(+) [cytoplasm] + glycine [cytoplasm] + L-cysteine [extracellular region]. Genes: SLC7A6
- Y+LAT2 Utilized transport (r1680): L-leucine [cytoplasm] + Na(+) [extracellular region] + glycine [extracellular region] => L-leucine [extracellular region] + Na(+) [cytoplasm] + glycine [cytoplasm]. Genes: SLC7A6
- Y+LAT2 Utilized transport (r1681): L-proline [cytoplasm] + Na(+) [extracellular region] + glycine [extracellular region] => L-proline [extracellular region] + Na(+) [cytoplasm] + glycine [cytoplasm]. Genes: SLC7A6
- Y+LAT2 Utilized transport (r1682): L-asparagine [cytoplasm] + Na(+) [extracellular region] + glycine [extracellular region] => L-asparagine [extracellular region] + Na(+) [cytoplasm] + glycine [cytoplasm]. Genes: SLC7A6
- Y+LAT2 Utilized transport (r1683): L-valine [cytoplasm] + Na(+) [extracellular region] + glycine [extracellular region] => L-valine [extracellular region] + Na(+) [cytoplasm] + glycine [cytoplasm]. Genes: SLC7A6
- Y+LAT2 Utilized transport (r1684): L-threonine [cytoplasm] + Na(+) [extracellular region] + glycine [extracellular region] => L-threonine [extracellular region] + Na(+) [cytoplasm] + glycine [cytoplasm]. Genes: SLC7A6

Group: transport reactions (part 4 of 22)
